L-rhamnose degradation in Cohnella fermenti

Class: Carbohydrate degradation. Proteins placed by automatic annotation (unreviewed entries).

Sub-pathway: glycerone phosphate from L-rhamnose
Step 1 of 3: L-rhamnose isomerase (EC 5.3.1.14). Genes: rhaA (E6C55_08650, A0A4S4C125)
  L-rhamnopyranose = L-rhamnulose [RHEA:23160]
